AT4G03930
Organism: Arabidopsis thaliana

Receptors in cell-cell communication lists:
1. AT5G46630: listed by PlantPhoneDB; from STRING
2. PMR6 (Probable pectate lyase 13): listed by PlantPhoneDB; from STRING